Coenzyme A biosynthesis in Solidesulfovibrio aerotolerans

Class: Cofactor biosynthesis. Proteins placed by automatic annotation (unreviewed entries).

Sub-pathway: CoA from (R)-pantothenate
Step 1 of 5: pantothenate kinase (EC 2.7.1.33). Genes: coaX (GTA51_16500, A0A7C9N6X6)
  (R)-pantothenate + ATP = (R)-4'-phosphopantothenate + ADP + H(+) [RHEA:16373]
Step 3 of 5: phosphopantothenoylcysteine decarboxylase (EC 4.1.1.36); phosphopantothenate--cysteine ligase (CTP) (EC 6.3.2.5). Genes: coaBC (GTA51_06205, A0A7C9MHN6)
  N-[(R)-4-phosphopantothenoyl]-L-cysteine + H(+) = (R)-4'-phosphopantetheine + CO2 [RHEA:16793]
  (R)-4'-phosphopantothenate + L-cysteine + CTP = N-[(R)-4-phosphopantothenoyl]-L-cysteine + CMP + diphosphate + H(+) [RHEA:19397]
Step 4 of 5: pantetheine-phosphate adenylyltransferase (EC 2.7.7.3). Genes: coaD (GTA51_05740, A0A7C9MZU9)
  (R)-4'-phosphopantetheine + ATP + H(+) = 3'-dephospho-CoA + diphosphate [RHEA:19801]
Step 5 of 5: dephospho-CoA kinase (EC 2.7.1.24). Genes: coaE (GTA51_13580, A0A7C9JAA0)
  3'-dephospho-CoA + ATP = ADP + CoA + H(+) [RHEA:18245]
